Organism: Allium sativum
Source: MapMan bin assignment (PLAZA 5.0)

Phosphoglycolate phosphatase (3):
Asa6G00083, Asa7G05715, Asa8G04462

Glycolate oxidase (2):
Asa3G00215, Asa7G02371

Aminotransferase activities (1):
Asa8G03062

Glycine decarboxylase complex (8):
Asa1G00078, Asa8G04731, Asa3G01607, Asa6G02163, Asa2G06711, Asa5G02171, Asa6G00064, Asa1G00077

Serine hydroxymethyltransferase (6):
Asa2G03432, Asa2G07026, Asa4G03443, Asa4G05280, Asa5G03270, Asa8G04569

Hydroxypyruvate reductase activities (12):
Asa0G02941, Asa3G03869, Asa4G05498, Asa5G04544, Asa5G05322, Asa6G00674, Asa6G00684, Asa6G00687, Asa6G01714, Asa6G02765, Asa6G03329, Asa8G03558

Glycerate kinase (3):
Asa4G03817, Asa6G04092, Asa6G04093

Glycerate:glycolate transporter (2):
Asa4G02944, Asa6G05574

MapMan bin: Photosynthesis > photorespiration
Identifier: 1.3
Parent bin: Photosynthesis
Child terms with annotated genes: Photosynthesis > photorespiration > phosphoglycolate phosphatase (3); Photosynthesis > photorespiration > glycolate oxidase (2); Photosynthesis > photorespiration > aminotransferase activities (1); Photosynthesis > photorespiration > glycine decarboxylase complex (8); Photosynthesis > photorespiration > serine hydroxymethyltransferase (SHM) (6); Photosynthesis > photorespiration > hydroxypyruvate reductase activities (12); Photosynthesis > photorespiration > glycerate kinase (3); Photosynthesis > photorespiration > glycerate:glycolate transporter (2)
